L-leucine biosynthesis in Chryseobacterium salivictor

Class: Amino-acid biosynthesis. Proteins placed by automatic annotation (unreviewed entries).

Sub-pathway: L-leucine from 3-methyl-2-oxobutanoate
Step 4 of 4: branched-chain-amino-acid transaminase (EC 2.6.1.42). Genes: ilvE (NBC122_02468, A0A4P6ZI31)
  L-isoleucine + 2-oxoglutarate = (S)-3-methyl-2-oxopentanoate + L-glutamate [RHEA:24801]
  L-valine + 2-oxoglutarate = 3-methyl-2-oxobutanoate + L-glutamate [RHEA:24813]
  L-leucine + 2-oxoglutarate = 4-methyl-2-oxopentanoate + L-glutamate [RHEA:18321]
